A KEGG organism pathway
Organism: Celeribacter baekdonensis (Prokaryotes > Bacteria > Alphaproteobacteria > Celeribacter)
Derived from the reference map by orthology, which does not show that the pathway is active here.
Only part of this genome's gene assignments is listed here.

[Reactions]
  Formaldehyde => Formate. Formaldehyde + NAD+ + H2O <=> Formate + NADH + H+ (R00604, EC 1.2.1.46). Catalysed by glutathione-independent formaldehyde dehydrogenase: fdhA (DA792_01675).
  2-Chloroethanol => Chloroacetaldehyde. 2-Chloroethanol + 2 Ferricytochrome c <=> Chloroacetaldehyde + 2 Ferrocytochrome c + 2 H+ (R05285, EC 1.1.2.8). Catalysed by alcohol dehydrogenase (cytochrome c): DA792_04575.
  Chloroacetaldehyde => Chloroacetic acid. Chloroacetaldehyde + NAD+ + H2O <=> Chloroacetic acid + NADH + H+ (R05286, EC 1.2.1.3). Catalysed by aldehyde dehydrogenase (NAD+): DA792_07775, DA792_20545.
  Chloroacetic acid => Glycolate. Chloroacetic acid + H2O <=> Glycolate + Hydrochloric acid (R05287, EC 3.8.1.2). Catalysed by 2-haloacid dehalogenase: DA792_03330.
  trans-3-Chloro-2-propene-1-ol => trans-3-Chloroallyl aldehyde. trans-3-Chloro-2-propene-1-ol + NAD+ <=> trans-3-Chloroallyl aldehyde + NADH + H+ (R05233, EC 1.1.1.1). Catalysed by S-(hydroxymethyl)glutathione dehydrogenase / alcohol dehydrogenase: DA792_04940.
  trans-3-Chloroallyl aldehyde => trans-3-Chloroacrylic acid. trans-3-Chloroallyl aldehyde + H2O <=> trans-3-Chloroacrylic acid + 2 H+ (R05237, EC 1.2.1.3). Catalysed by aldehyde dehydrogenase (NAD+): DA792_07775, DA792_20545.
  cis-3-Chloro-2-propene-1-ol => cis-3-Chloroallyl aldehyde. cis-3-Chloro-2-propene-1-ol + NAD+ <=> cis-3-Chloroallyl aldehyde + NADH + H+ (R05234, EC 1.1.1.1). Catalysed by S-(hydroxymethyl)glutathione dehydrogenase / alcohol dehydrogenase: DA792_04940.
  cis-3-Chloroallyl aldehyde => cis-3-Chloroacrylic acid. cis-3-Chloroallyl aldehyde + H2O <=> cis-3-Chloroacrylic acid + 2 H+ (R05238, EC 1.2.1.3). Catalysed by aldehyde dehydrogenase (NAD+): DA792_07775, DA792_20545.

Name of this pathway: Chloroalkane and chloroalkene degradation - Celeribacter baekdonensis
KEGG pathway cbak00625
Class: Metabolism > Xenobiotics biodegradation and metabolism
